D-ribose degradation in Cohnella xylanilytica

Class: Carbohydrate metabolism. Proteins placed by automatic annotation (unreviewed entries).

Sub-pathway: D-ribose 5-phosphate from beta-D-ribopyranose
Step 2 of 2: ribokinase (EC 2.7.1.15). Genes: rbsK (H7B90_10635, A0A841U0H2), rbsK (H7B90_30960, A0A841UC98)
  D-ribose + ATP = D-ribose 5-phosphate + ADP + H(+) [RHEA:13697]
